A KEGG organism pathway
Organism: Candidatus Accumulibacter phosphatis (Prokaryotes > Bacteria > Betaproteobacteria > Accumulibacter)
Derived from the reference map by orthology, which does not show that the pathway is active here.

[Reaction sequence 1 (genes listed for only part of it)]
Step 1: D-Glyceraldehyde 3-phosphate + Pyruvate <=> 1-Deoxy-D-xylulose 5-phosphate. Pyruvate + D-Glyceraldehyde 3-phosphate <=> 1-Deoxy-D-xylulose 5-phosphate + CO2 (R05636, EC 2.2.1.7). Catalysed by 1-deoxy-D-xylulose-5-phosphate synthase: CAP2UW1_4105.
Step 2: 1-Deoxy-D-xylulose 5-phosphate => 2-C-Methyl-D-erythritol 4-phosphate. 2-C-Methyl-D-erythritol 4-phosphate + NADP+ <=> 1-Deoxy-D-xylulose 5-phosphate + NADPH + H+ (R05688, EC 1.1.1.267). Catalysed by 1-deoxy-D-xylulose-5-phosphate reductoisomerase: CAP2UW1_2870.
Step 3: 2-C-Methyl-D-erythritol 4-phosphate => 4-(Cytidine 5'-diphospho)-2-C-methyl-D-erythritol. 2-C-Methyl-D-erythritol 4-phosphate + CTP <=> 4-(Cytidine 5'-diphospho)-2-C-methyl-D-erythritol + Diphosphate (R05633, EC 2.7.7.60). Catalysed by 2-C-methyl-D-erythritol 4-phosphate cytidylyltransferase: CAP2UW1_2624.
Step 4: 4-(Cytidine 5'-diphospho)-2-C-methyl-D-erythritol => 2-Phospho-4-(cytidine 5'-diphospho)-2-C-methyl-D-erythritol. 4-(Cytidine 5'-diphospho)-2-C-methyl-D-erythritol + ATP <=> 2-Phospho-4-(cytidine 5'-diphospho)-2-C-methyl-D-erythritol + ADP (R05634, EC 2.7.1.148). Catalysed by 4-diphosphocytidyl-2-C-methyl-D-erythritol kinase: CAP2UW1_2733.
Step 5: 2-Phospho-4-(cytidine 5'-diphospho)-2-C-methyl-D-erythritol => 2-C-Methyl-D-erythritol 2,4-cyclodiphosphate. 2-Phospho-4-(cytidine 5'-diphospho)-2-C-methyl-D-erythritol <=> 2-C-Methyl-D-erythritol 2,4-cyclodiphosphate + CMP (R05637, EC 4.6.1.12). Catalysed by 2-C-methyl-D-erythritol 2,4-cyclodiphosphate synthase: CAP2UW1_2623.
Step 6: 2-C-Methyl-D-erythritol 2,4-cyclodiphosphate => 1-Hydroxy-2-methyl-2-butenyl 4-diphosphate. 2-C-Methyl-D-erythritol 2,4-cyclodiphosphate + 2 Reduced ferredoxin <=> 1-Hydroxy-2-methyl-2-butenyl 4-diphosphate + H2O + 2 Oxidized ferredoxin (R08689, EC 1.17.7.1). Catalysed by (E)-4-hydroxy-3-methylbut-2-enyl-diphosphate synthase: CAP2UW1_2111. Alternatively: 1-Hydroxy-2-methyl-2-butenyl 4-diphosphate + H2O + Oxidized flavodoxin <=> 2-C-Methyl-D-erythritol 2,4-cyclodiphosphate + Reduced flavodoxin (R10859, EC 1.17.7.3). Catalysed by (E)-4-hydroxy-3-methylbut-2-enyl-diphosphate synthase: CAP2UW1_2111.
Step 7: 1-Hydroxy-2-methyl-2-butenyl 4-diphosphate => Isopentenyl diphosphate. 1-Hydroxy-2-methyl-2-butenyl 4-diphosphate + 2 Reduced ferredoxin + 2 H+ <=> Isopentenyl diphosphate + 2 Oxidized ferredoxin + H2O (R05884, EC 1.17.7.4). Catalysed by 4-hydroxy-3-methylbut-2-en-1-yl diphosphate reductase: CAP2UW1_2543.
Step 8: Isopentenyl diphosphate <=> Dimethylallyl diphosphate. Reaction R01123. No gene is listed for this step.

[Reaction sequence 2 (genes listed for only part of it)]
Step 1: Dimethylallyl diphosphate + Isopentenyl diphosphate => Geranyl diphosphate. Dimethylallyl diphosphate + Isopentenyl diphosphate <=> Diphosphate + Geranyl diphosphate (R01658, EC 2.5.1.1). Catalysed by farnesyl diphosphate synthase: CAP2UW1_4104.
Step 2: Geranyl diphosphate + Isopentenyl diphosphate => trans,trans-Farnesyl diphosphate. Geranyl diphosphate + Isopentenyl diphosphate <=> Diphosphate + trans,trans-Farnesyl diphosphate (R02003, EC 2.5.1.10). Catalysed by farnesyl diphosphate synthase: CAP2UW1_4104.
Step 3: trans,trans-Farnesyl diphosphate + Isopentenyl diphosphate => Geranylgeranyl diphosphate. Reaction R02061. No gene is listed for this step.

[Further reactions]
* Acetyl-CoA <=> Acetoacetyl-CoA. 2 Acetyl-CoA <=> CoA + Acetoacetyl-CoA (R00238, EC 2.3.1.9). Catalysed by acetyl-CoA C-acetyltransferase: CAP2UW1_2144, CAP2UW1_3189, CAP2UW1_3463.
* trans-Anhydromevalonate 5-phosphate => Isopentenyl phosphate. trans-Anhydromevalonate 5-phosphate <=> Isopentenyl phosphate + CO2 (R12895, EC 4.1.1.126). Catalysed by flavin prenyltransferase: CAP2UW1_4051.
* 1-Hydroxy-2-methyl-2-butenyl 4-diphosphate => Dimethylallyl diphosphate. Dimethylallyl diphosphate + 2 Oxidized ferredoxin + H2O <=> 1-Hydroxy-2-methyl-2-butenyl 4-diphosphate + 2 Reduced ferredoxin + 2 H+ (R08210, EC 1.17.7.4). Catalysed by 4-hydroxy-3-methylbut-2-en-1-yl diphosphate reductase: CAP2UW1_2543.
* trans,trans-Farnesyl diphosphate => di-trans,poly-cis-Undecaprenyl diphosphate. trans,trans-Farnesyl diphosphate + 8 Isopentenyl diphosphate <=> di-trans,poly-cis-Undecaprenyl diphosphate + 8 Diphosphate (R06447, EC 2.5.1.31). Catalysed by undecaprenyl diphosphate synthase: CAP2UW1_2872.
* trans,trans-Farnesyl diphosphate => all-trans-Octaprenyl diphosphate. trans,trans-Farnesyl diphosphate + 5 Isopentenyl diphosphate <=> all-trans-Octaprenyl diphosphate + 5 Diphosphate (R09248, EC 2.5.1.90). Catalysed by octaprenyl-diphosphate synthase: CAP2UW1_0765.
* S-Farnesyl protein => Protein C-terminal S-farnesyl-L-cysteine. S-Farnesyl protein + H2O <=> Protein C-terminal S-farnesyl-L-cysteine + Peptide (R09845, EC 3.4.24.84). Catalysed by STE24 endopeptidase: CAP2UW1_3338.

[Compounds on the reference map, across all species]
Pyruvate; Acetyl-CoA; D-Glyceraldehyde 3-phosphate; Isopentenyl diphosphate; Dimethylallyl diphosphate; Acetoacetyl-CoA; Geranyl diphosphate; Geranylgeranyl diphosphate; (S)-3-Hydroxy-3-methylglutaryl-CoA; (R)-Mevalonate; trans,trans-Farnesyl diphosphate; (R)-5-Phosphomevalonate; (2E,6E)-Farnesol; (R)-5-Diphosphomevalonate; all-trans-Hexaprenyl diphosphate; cis-1,4-Polyisoprene; 2-trans,6-trans-Farnesal; all-trans-Nonaprenyl diphosphate; all-trans-Octaprenyl diphosphate; all-trans-Heptaprenyl diphosphate; Protein C-terminal S-farnesyl-L-cysteine; di-trans,poly-cis-Undecaprenyl diphosphate; Protein C-terminal S-farnesyl-L-cysteine methyl ester; Phytyl diphosphate; ditrans,polycis-Polyprenyl diphosphate; Polyprenol; 2-C-Methyl-D-erythritol 4-phosphate; 4-(Cytidine 5'-diphospho)-2-C-methyl-D-erythritol; 2-Phospho-4-(cytidine 5'-diphospho)-2-C-methyl-D-erythritol; 1-Deoxy-D-xylulose 5-phosphate; 2-C-Methyl-D-erythritol 2,4-cyclodiphosphate; 1-Hydroxy-2-methyl-2-butenyl 4-diphosphate; Isoprene; 2-cis,6-trans-Farnesyl diphosphate; all-trans-Decaprenyl diphosphate; trans,octacis-Decaprenyl diphosphate; Farnesylcysteine; 2-cis,6-cis-Farnesyl diphosphate; tritrans,heptacis-Undecaprenyl diphosphate; trans,polycis-Polyprenyl diphosphate; S-Farnesyl protein; trans,trans-Farnesyl phosphate; Isopentenyl phosphate; (R)-Mevalonate 3-phosphate; (R)-Mevalonate 3,5-bisphosphate; trans-Anhydromevalonate 5-phosphate

The pathway described above: Terpenoid backbone biosynthesis - Candidatus Accumulibacter phosphatis
KEGG pathway app00900
Class: Metabolism > Metabolism of terpenoids and polyketides

Terpenoids, also known as isoprenoids, are a large class of natural products consisting of isoprene (C5) units. There are two biosynthetic pathways, the mevalonate pathway and the non-mevalonate pathway or the MEP/DOXP pathway, for the terpenoid building blocks: isopentenyl diphosphate (IPP) and dimethylallyl diphosphate (DMAPP). The action of prenyltransferases then generates higher-order building blocks: geranyl diphosphate (GPP), farsenyl diphosphate (FPP), and geranylgeranyl diphosphate (GGPP), which are the precursors of monoterpenoids (C10), sesquiterpenoids (C15), and diterpenoids (C20), respectively. Condensation of these building blocks gives rise to the precursors of sterols (C30) and carotenoids (C40). The MEP/DOXP pathway is absent in higher animals and fungi, but in green plants the MEP/DOXP and mevalonate pathways co-exist in separate cellular compartments. The MEP/DOXP pathway, operating in the plastids, is responsible for the formation of essential oil monoterpenes and linalyl acetate, some sesquiterpenes, diterpenes, and carotenoids and phytol. The mevalonate pathway, operating in the cytosol, gives rise to triterpenes, sterols, and most sesquiterpenes.

[Related pathways]
* Glycolysis / Gluconeogenesis; Ubiquinone and other terpenoid-quinone biosynthesis; Cysteine and methionine metabolism; Carotenoid biosynthesis
